AMP biosynthesis via de novo pathway in Thioalkalivibrio denitrificans

Class: Purine metabolism. Proteins placed by automatic annotation (unreviewed entries).

Sub-pathway: AMP from IMP
Step 2 of 2: adenylosuccinate lyase (EC 4.3.2.2). Genes: B1C78_17120 (A0A1V3N752)
  (2S)-2-[5-amino-1-(5-phospho-beta-D-ribosyl)imidazole-4-carboxamido]succinate = 5-amino-1-(5-phospho-beta-D-ribosyl)imidazole-4-carboxamide + fumarate [RHEA:23920]
  N(6)-(1,2-dicarboxyethyl)-AMP = fumarate + AMP [RHEA:16853]
